Organism: Bifidobacterium choloepi. Proteins placed by automatic annotation (unreviewed entries).

Sub-pathway: D-glyceraldehyde 3-phosphate and acetaldehyde from 2-deoxy-alpha-D-ribose 1-phosphate
Step 2 of 2: deoxyribose-phosphate aldolase (EC 4.1.2.4). Genes: deoC (F6S87_02555, A0A6I5N6T6)
  2-deoxy-D-ribose 5-phosphate = D-glyceraldehyde 3-phosphate + acetaldehyde [RHEA:12821]

Pathway: 2-deoxy-D-ribose 1-phosphate degradation (carbohydrate degradation) in Bifidobacterium choloepi.
